A KEGG organism pathway
Organism: Janibacter melonis (Prokaryotes > Bacteria > Actinomycetota > Janibacter)
The steps and any description are KEGG's general ones. This genome's genes are matched to them by orthology.

Interactions and regulation (reference wiring, genes placed by orthology)
  Key: -> activation, -| inhibition, => induced expression, =| repressed expression, --- binding, -+- dissociation, ..> indirect effect, -/- lost interaction, ... state change.
  Orthophosphate is linked to the complex of EEW87_013635 [pstB] + pstA + pstC + pstS (relation type not given)
  Teichoic acid is linked to the complex of EEW87_013825 [tagH] + EEW87_013820 [tagG] (relation type not given)
  Hemine is linked to the complex of EEW87_015655 [hrtA] + EEW87_015660 [hrtB] (relation type not given)
  Spermidine/Putrescine is linked to the complex of potA + EEW87_009715 [potB] + EEW87_009710 [potC] + EEW87_009725 [potD] (relation type not given)
  Thiamine is linked to the complex of EEW87_000715 [thiQ] + EEW87_000710 [thiP] + EEW87_000705 [thiB] (relation type not given)
  Molybdate is linked to the complex of EEW87_001675 [modC] + modB + modA (relation type not given)
  L-Cystine is linked to the complex of EEW87_005630 [tcyC] + EEW87_005635 [tcyA] (relation type not given)
  L-Glutamate is linked to the complex of EEW87_001760 [gluA] + EEW87_001775 [gluD] + EEW87_001770 [gluC] + EEW87_001765 [gluB]/EEW87_005905 [gluB] (relation type not given)
  Maltose/Maltodextrin is linked to ugpC (relation type not given)
  Betaine/Choline/L-Proline is linked to the complex of EEW87_001570 [opuA] + EEW87_001575 [opuBD]/EEW87_001580 [opuBD] + EEW87_001585 [opuC] (relation type not given)
  Galactose oligosaccharide/Cyclomaltodextrin/Maltodextrin is linked to ugpC (relation type not given)
  L-Valine/L-Leucine/L-Isoleucine is linked to the complex of EEW87_006940 [livF]/EEW87_009835 [livF]/EEW87_016180 [livF] + EEW87_006945 [livG]/EEW87_009840 [livG]/EEW87_016175 [livG] + EEW87_006950 [livM]/EEW87_009825 [livM]/EEW87_016190 [livM] + EEW87_006955 [livH]/EEW87_009830 [livH]/EEW87_016185 [livH] + EEW87_006960 [livK]/EEW87_009820 [livK]/EEW87_016195 [livK] (relation type not given)
  Melibiose/Raffinose/Isomaltotriose is linked to the complex of ugpC + EEW87_001395 [msmG]/EEW87_002100 [msmG] + EEW87_001390 [msmF]/EEW87_002095 [msmF] + EEW87_001385 [msmE]/EEW87_002090 [msmE] (relation type not given)
  Mannitol/D-Sorbitol is linked to the complex of ugpC + EEW87_015965 [smoG] + EEW87_015960 [smoF] + EEW87_015955 [smoE] (relation type not given)
  D-Methionine is linked to the complex of EEW87_006510 [metN] + metI + EEW87_006500 [metQ] (relation type not given)
  Sucrose/Maltose/alpha,alpha-Trehalose is linked to the complex of EEW87_011645 [aglE] + ugpC + EEW87_011635 [aglG] + EEW87_011640 [aglF] (relation type not given)
  Oligopeptide is linked to the complex of EEW87_011470 [oppF] + EEW87_011475 [oppD] + EEW87_011480 [oppC] + EEW87_011485 [oppB] + EEW87_011490 [oppA] (relation type not given)
  Cellobiose is linked to ugpC (relation type not given)
  alpha-1,5-L-Arabinobiose/alpha-1,5-L-Arabinotriose/alpha-1,5-L-Arabinotetraose is linked to ugpC (relation type not given)
  Chitobiose is linked to ugpC (relation type not given)
  Coelichelin/Fe-enterobactin is linked to the complex of EEW87_001025 [fagD]/EEW87_013890 [fagD] + EEW87_001030 [fepD]/EEW87_013895 [fepD] + EEW87_001040 [fepC]/EEW87_013905 [fepC] + EEW87_001035 [fepG]/EEW87_013900 [fepG] (relation type not given)
  D-Glucose/D-Mannose is linked to the complex of ugpC + EEW87_012415 [gtsC] + EEW87_012420 [gtsB] + EEW87_012425 [gtsA] (relation type not given)
  Adenosine/Inosine/Uridine is linked to the complex of EEW87_003615 [bmpA] + EEW87_003630 [nupC] + EEW87_003620 [nupA] + EEW87_003625 [nupB] (relation type not given)
  Zinc cation is linked to the complex of EEW87_005820 [znuC] + EEW87_005815 [znuB] + EEW87_005825 [znuA] (relation type not given)
  Cobalt ion is linked to the complex of cbiQ + EEW87_004655 [cbiM] + EEW87_004640 [cbiO] + EEW87_004650 [cbiN] (relation type not given)
  Nickel is linked to the complex of cbiQ + EEW87_004655 [cbiM] + EEW87_004640 [cbiO] (relation type not given)
  Biotin is linked to the complex of EEW87_002355 [bioN] + EEW87_002350 [bioM] + EEW87_002345 [bioY] (relation type not given)
  Biotin is linked to the complex of EEW87_005135 [ecfT] + EEW87_002345 [bioY] (relation type not given)

Genes
  modA (EEW87_001685): molybdate ABC transporter substrate-binding protein [K02020]
  modB (EEW87_001680): molybdate ABC transporter permease subunit [K02018]
  EEW87_001675: ATP-binding cassette domain-containing protein [K02017; EC 7.3.2.5]
  EEW87_000705: thiamine ABC transporter substrate-binding protein [K02064]
  EEW87_000710: ABC transporter permease subunit [K02063]
  EEW87_000715: ATP-binding cassette domain-containing protein [K02062; EC 7.6.2.15]
  EEW87_009725: extracellular solute-binding protein [K11069]
  EEW87_009710: ABC transporter permease subunit [K11070]
  EEW87_009715: ABC transporter permease subunit [K11071]
  potA (EEW87_009720): polyamine ABC transporter ATP-binding protein [K11072; EC 7.6.2.11]
  EEW87_001585: glycine/betaine ABC transporter substrate-binding protein [K05845]
  EEW87_001575: ABC transporter permease subunit [K05846]
  EEW87_001580: ABC transporter permease subunit [K05846]
  EEW87_001570: ATP-binding cassette domain-containing protein [K05847; EC 7.6.2.9]
  ugpC (EEW87_013415): sn-glycerol-3-phosphate ABC transporter ATP-binding protein UgpC [K10112; EC 7.5.2.-]
  EEW87_001385: extracellular solute-binding protein [K10117]
  EEW87_002090: extracellular solute-binding protein [K10117]
  EEW87_001390: ABC transporter permease subunit [K10118]
  EEW87_002095: ABC transporter permease subunit [K10118]
  EEW87_001395: ABC transporter permease subunit [K10119]
  EEW87_002100: ABC transporter permease subunit [K10119]
  EEW87_015955: extracellular solute-binding protein [K10227]
  EEW87_015960: ABC transporter permease subunit [K10228]
  EEW87_015965: ABC transporter permease subunit [K10229]
  EEW87_011645: extracellular solute-binding protein [K10232]
  EEW87_011640: ABC transporter permease subunit [K10233]
  EEW87_011635: ABC transporter permease subunit [K10234]
  EEW87_003615: BMP family ABC transporter substrate-binding protein [K07335]
  EEW87_003625: ABC transporter permease [K23535]
  EEW87_003630: ABC transporter permease [K23536]
  EEW87_003620: ATP-binding cassette domain-containing protein [K23537]
  EEW87_012425: extracellular solute-binding protein [K17315]
  EEW87_012420: ABC transporter permease subunit [K17316]
  EEW87_012415: ABC transporter permease subunit [K17317]
  pstS (EEW87_013620): phosphate ABC transporter substrate-binding protein PstS [K02040]
  pstC (EEW87_013625): phosphate ABC transporter permease subunit PstC [K02037]
  pstA (EEW87_013630): phosphate ABC transporter permease PstA [K02038]
  EEW87_013635: phosphate ABC transporter ATP-binding protein [K02036; EC 7.3.2.1]
  EEW87_001765: transporter substrate-binding domain-containing protein [K10005]
  EEW87_005905: transporter substrate-binding domain-containing protein [K10005]
  EEW87_001770: ABC transporter permease subunit [K10006]
  EEW87_001775: ABC transporter permease subunit [K10007]
  EEW87_001760: ATP-binding cassette domain-containing protein [K10008; EC 7.4.2.1]
  EEW87_005635: ABC transporter permease subunit [K02424]
  EEW87_005630: ATP-binding cassette domain-containing protein [K10010; EC 7.4.2.1]
  EEW87_006960: ABC transporter substrate-binding protein [K01999]
  EEW87_009820: ABC transporter substrate-binding protein [K01999]
  EEW87_016195: ABC transporter substrate-binding protein [K01999]
  EEW87_006955: branched-chain amino acid ABC transporter permease [K01997]
  EEW87_009830: branched-chain amino acid ABC transporter permease [K01997]
  EEW87_016185: branched-chain amino acid ABC transporter permease [K01997]
  EEW87_006950: branched-chain amino acid ABC transporter permease [K01998]
  EEW87_009825: branched-chain amino acid ABC transporter permease [K01998]
  EEW87_016190: branched-chain amino acid ABC transporter permease [K01998]
  EEW87_006945: ATP-binding cassette domain-containing protein [K01995]
  EEW87_009840: ATP-binding cassette domain-containing protein [K01995]
  EEW87_016175: ATP-binding cassette domain-containing protein [K01995]
  EEW87_006940: ATP-binding cassette domain-containing protein [K01996]
  EEW87_009835: ATP-binding cassette domain-containing protein [K01996]
  EEW87_016180: ATP-binding cassette domain-containing protein [K01996]
  EEW87_006500: ABC transporter [K02073]
  metI (EEW87_006505): methionine ABC transporter permease MetI [K02072]
  EEW87_006510: ATP-binding cassette domain-containing protein [K02071]
  EEW87_011490: ABC transporter substrate-binding protein [K15580]
  EEW87_011485: ABC transporter permease subunit [K15581]
  EEW87_011480: ABC transporter permease subunit [K15582]
  EEW87_011475: ATP-binding cassette domain-containing protein [K15583]
  EEW87_011470: dipeptide ABC transporter ATP-binding protein [K10823]
  EEW87_001025: ABC transporter substrate-binding protein [K25286]
  EEW87_013890: ABC transporter substrate-binding protein [K25286]
  EEW87_001030: iron chelate uptake ABC transporter family permease subunit [K23186]
  EEW87_013895: iron chelate uptake ABC transporter family permease subunit [K23186]
  EEW87_001035: iron chelate uptake ABC transporter family permease subunit [K23187]
  EEW87_013900: iron chelate uptake ABC transporter family permease subunit [K23187]
  EEW87_001040: ATP-binding cassette domain-containing protein [K23188; EC 7.2.2.17, 7.2.2.-]
  EEW87_013905: ATP-binding cassette domain-containing protein [K23188; EC 7.2.2.17, 7.2.2.-]
  EEW87_005825: zinc ABC transporter solute-binding protein [K09815]
  EEW87_005815: metal ABC transporter permease [K09816]
  EEW87_005820: ATP-binding cassette domain-containing protein [K09817; EC 7.2.2.20]
  EEW87_004650: cobalt ABC transporter permease [K02009]
  EEW87_004655: cobalamin biosynthesis protein CbiM [K02007]
  cbiQ (EEW87_004645): cobalt ECF transporter T component CbiQ [K02008]
  EEW87_004640: ATP-binding cassette domain-containing protein [K02006]
  EEW87_002345: biotin transporter BioY [K03523]
  EEW87_002355: energy-coupling factor transporter transmembrane protein EcfT [K16783]
  EEW87_002350: ATP-binding cassette domain-containing protein [K16784; EC 7.6.2.-]
  EEW87_005135: energy-coupling factor transporter transmembrane protein EcfT [K16785]
  EEW87_013820: ABC transporter permease [K09692]
  EEW87_013825: ATP-binding cassette domain-containing protein [K09693; EC 7.5.2.4]
  EEW87_015660: FtsX-like permease family protein [K09813]
  EEW87_015655: ATP-binding cassette domain-containing protein [K09814; EC 7.6.2.-]
  EEW87_004430: FtsX-like permease family protein [K09811]
  ftsE (EEW87_004425): cell division ATP-binding protein FtsE [K09812]
  EEW87_002460: ATP-binding cassette domain-containing protein [K18887]
  EEW87_002465: ATP-binding cassette domain-containing protein [K18888]
  cydC (EEW87_001255): thiol reductant ABC exporter subunit CydC [K16012]
  cydD (EEW87_001260): thiol reductant ABC exporter subunit CydD [K16013]
  EEW87_17635: ATP-binding cassette domain-containing protein [K18230]

This pathway is ABC transporters - Janibacter melonis.
KEGG pathway jme02010
Class: Environmental Information Processing > Membrane transport
